Pyrimidine synthesis in Clostridium citroniae WAL 17108
Subsystem of AGORA2 Clostridium citroniae WAL 17108, a genome-scale metabolic model of Clostridium citroniae WAL 17108, version 2.01. It holds 11 reactions and 16 genes.

- 2 ATP + L-glutamine + H2O + Bicarbonate → 2 ADP + Carbamoyl phosphate + L-glutamate + 2 H+ + phosphate in the cytosol. Carbamoyl-Phosphate Synthase (Glutamine-Hydrolysing) (EC 6.3.5.5), encoded by 742733.3.4644_1.peg or 742733.3.4645_4.peg.
- L-aspartate + Carbamoyl phosphate → N-Carbamoyl-L-aspartate + H+ + phosphate in the cytosol. aspartate carbamoyltransferase (EC 2.1.3.2), encoded by 742733.3.149_5.peg.
- (S)-dihydroorotate + H2O ⇌ N-Carbamoyl-L-aspartate + H+ in the cytosol. Dihydroorotase (EC 3.5.2.3), encoded by 742733.3.2350_6.peg or 742733.3.2666_6.peg.
- ATP + L-glutamine + H2O + UTP → ADP + CTP + L-glutamate + 2 H+ + phosphate in the cytosol. CTP Synthase (Glutamine) (EC 6.3.4.2), encoded by 742733.3.4721_19.peg.
- Orotate + 5-Phospho-alpha-D-ribose 1-diphosphate → Orotidine 5-phosphate + Diphosphate in the cytosol. Orotidine-5-phosphate pyrophosphate phosphoribosyltransferase (EC 2.4.2.10), encoded by 742733.3.893_13.peg.
- H+ + Orotidine 5-phosphate → CO2 + UMP in the cytosol. Orotidine-5-Phosphate Decarboxylase (EC 4.1.1.23), encoded by 742733.3.1012_14.peg.
- GTP + Thymidine → dTMP + GDP + H+ in the cytosol. thymidine kinase GTPThymidine (EC 2.7.1.21), no gene assigned.
- ATP + Uridine → ADP + H+ + UMP in the cytosol. Uridine Kinase (ATP:Uridine) (EC 2.7.1.213, 2.7.1.48), encoded by g.27477.CDS.756.
- GTP + Uridine → GDP + H+ + UMP in the cytosol. uridine kinase (GTP:Uridine) (EC 2.7.1.48), encoded by g.27477.CDS.756.
- ITP(3-) + Uridine → H+ + IDP(3-) + UMP in the cytosol. uridine kinase (ITP:Uridine) (EC 2.7.1.48), encoded by g.27477.CDS.756.
- alpha-D-Ribose 5-phosphate + uracil ⇌ H2O + Pseudouridine 5-phosphate in the cytosol. yUMP synthetase (EC 4.2.1.70), encoded by (g.27477.CDS.5081 and (g.27477.CDS.5030 or g.27477.CDS.6184)) or (g.27477.CDS.3194 and (g.27477.CDS.3247 or g.27477.CDS.3002) and unknown genes and g.27477.CDS.3131 and unknown gene).

Genes: 742733.3.149_5.peg, 742733.3.4644_1.peg, 742733.3.4645_4.peg, 742733.3.4721_19.peg, 742733.3.2350_6.peg, 742733.3.2666_6.peg, 742733.3.1012_14.peg, 742733.3.893_13.peg, g.27477.CDS.756, g.27477.CDS.5081, g.27477.CDS.5030, g.27477.CDS.6184, g.27477.CDS.3194, g.27477.CDS.3247, g.27477.CDS.3002, g.27477.CDS.3131